Pentose phosphate pathway in Bradyrhizobium japonicum WSM2793
Subsystem of AGORA2 Bradyrhizobium japonicum WSM2793, a genome-scale metabolic model of Bradyrhizobium japonicum WSM2793, version 2.01. It holds 29 reactions and 46 genes.

1. 5-dehydro-D-gluconate reductase (5DGLCNR), EC 1.1.1.69
   5-Dehydro-D-gluconate + proton + Nicotinamide adenine dinucleotide phosphate - reduced ⇌ D-gluconate + Nicotinamide adenine dinucleotide phosphate  (cytosol)
   Genes: A3AS_RS0126970
   MetaNetX MNXR7181

2. D-Glucono-1,5-lactone lactonohydrolase (G15LACH), EC 3.1.1.17
   Gluconolactone + Water ⇌ D-gluconate + proton  (cytosol)
   Genes: A3AS_RS0138720 or A3AS_RS0107385 or A3AS_RS43265 or A3AS_RS0132195 or A3AS_RS0113315 or A3AS_RS0100565 or A3AS_RS0138680
   MetaNetX MNXR5689

3. Gluconate dehydratase (GLCND), EC 4.2.1.39
   D-gluconate → 2-Dehydro-3-deoxy-D-gluconate + Water  (cytosol)
   Genes: A3AS_RS0126965 or A3AS_RS0115970
   MetaNetX MNXR7637

4. gluconokinase (GNK), EC 2.7.1.12
   ATP + D-gluconate → 6-Phospho-D-gluconate + ADP + proton  (cytosol)
   Genes: A3AS_RS0115685
   Rhea 19436; KEGG R01737; MetaNetX MNXR100390

5. Phosphogluconate Dehydrogenase (GND), EC 1.1.1.351, 1.1.1.44
   6-Phospho-D-gluconate + Nicotinamide adenine dinucleotide phosphate → Carbon dioxide + Nicotinamide adenine dinucleotide phosphate - reduced + D-ribulose 5-phosphate(2-)  (cytosol)
   Genes: 1038866.3.7356_18.peg
   Rhea 10119; KEGG R01528; MetaNetX MNXR100389

6. Ribulose 5-Phosphate 3-Epimerase (RPE), EC 5.1.3.1
   D-ribulose 5-phosphate(2-) ⇌ D-xylulose 5-phosphate(2-)  (cytosol)
   Genes: A3AS_RS0132985 or A3AS_RS0105255
   KEGG R01529; MetaNetX MNXR104083

7. Transketolase (TKT1), EC 2.2.1.1
   alpha-D-Ribose 5-phosphate + D-xylulose 5-phosphate(2-) ⇌ Glyceraldehyde 3-phosphate + Sedoheptulose 7-phosphate  (cytosol)
   Genes: 1038866.3.3128_42.peg or 1038866.3.6458_43.peg or 1038866.3.6459_44.peg or 1038866.3.688_42.peg or 1038866.3.8134_44.peg or 1038866.3.8135_43.peg
   MetaNetX MNXR104868

8. Transaldolase (TALA), EC 2.2.1.2
   Glyceraldehyde 3-phosphate + Sedoheptulose 7-phosphate ⇌ D-Erythrose 4-phosphate + D-Fructose 6-phosphate  (cytosol)
   Genes: 1038866.3.7357_41.peg
   KEGG R01827; MetaNetX MNXR104715

9. Sedoheptulose 1,7-bisphosphate D-glyceraldehyde-3-phosphate-lyase (FBA3), EC 4.1.2.13
   Sedoheptulose 1,7-bisphosphate ⇌ Dihydroxyacetone phosphate + D-Erythrose 4-phosphate  (cytosol)
   Genes: (A3AS_RS0116630 or A3AS_RS0133010) or A3AS_RS0116635
   MetaNetX MNXR2186

10. Transketolase (TKT2), EC 2.2.1.1
   D-Erythrose 4-phosphate + D-xylulose 5-phosphate(2-) ⇌ D-Fructose 6-phosphate + Glyceraldehyde 3-phosphate  (cytosol)
   Genes: 1038866.3.3128_42.peg or 1038866.3.6458_43.peg or 1038866.3.6459_44.peg or 1038866.3.688_42.peg or 1038866.3.8134_44.peg or 1038866.3.8135_43.peg
   KEGG R01830; MetaNetX MNXR104869

11. D-Xylulose 5-phosphate D-glyceraldehyde-3-phosphate-lyase (XU5PG3PL), EC 4.1.2.22
   hydrogenphosphate + D-xylulose 5-phosphate(2-) → Acetyl phosphate + Glyceraldehyde 3-phosphate + Water  (cytosol)
   Genes: A3AS_RS0141650
   MetaNetX MNXR79509

12. Ribose-5-Phosphate Isomerase (RPI), EC 5.3.1.6
   alpha-D-Ribose 5-phosphate ⇌ D-ribulose 5-phosphate(2-)  (cytosol)
   Genes: 1038866.3.2004_39.peg or 1038866.3.4140_40.peg
   MetaNetX MNXR104084

13. Deoxyribokinase (DRBK), EC 2.7.1.15
   ATP + 2-deoxy-D-ribose → 2-deoxy-D-ribose 5-phosphate(2-) + ADP + proton  (cytosol)
   Genes: A3AS_RS0127745 or A3AS_RS0102755 or A3AS_RS0138785 or A3AS_RS0120275
   Rhea 30874; KEGG R02750; MetaNetX MNXR97781

14. 2-Deoxy-D-Ribose 1-Phosphate 1, 5-Phosphomutase Ec:5.4.2.7 (r0570)
   2-Deoxy-D-ribose 1-phosphate ⇌ 2-deoxy-D-ribose 5-phosphate(2-)  (cytosol)
   Genes: A3AS_RS0134480
   MetaNetX MNXR4396

15. beta-D-Glucose-6-phosphateNADP+ 1-oxoreductase (G6PBDH), EC 1.1.1.49
   beta-D-glucose 6-phosphate + Nicotinamide adenine dinucleotide phosphate ⇌ 6-phospho-D-glucono-1,5-lactone + proton + Nicotinamide adenine dinucleotide phosphate - reduced  (cytosol)
   Genes: 1038866.3.7355_46.peg
   MetaNetX MNXR2456

16. Glucose 6-Phosphate Dehydrogenase (G6PDH2r), EC 1.1.1.363, 1.1.1.49
   D-Glucose 6-phosphate + Nicotinamide adenine dinucleotide phosphate ⇌ 6-phospho-D-glucono-1,5-lactone + proton + Nicotinamide adenine dinucleotide phosphate - reduced  (cytosol)
   Genes: 1038866.3.7355_46.peg
   Rhea 15844; KEGG R00835; MetaNetX MNXR99907

17. 6-Phosphogluconolactonase (PGL), EC 3.1.1.31
   6-phospho-D-glucono-1,5-lactone + Water → 6-Phospho-D-gluconate + proton  (cytosol)
   Genes: 1038866.3.7354_31.peg
   Rhea 12559; KEGG R02035; MetaNetX MNXR102539

18. Glucose dehydrogenase (ubiquinone-8 as acceptor), periplasmatic (GLCDepp)
   D-glucose [periplasm] + Water [periplasm] + Ubiquinone-8 [cytosol] → D-gluconate [periplasm] + proton [periplasm] + Ubiquinol-8 [cytosol]

19. beta-D-Glucose:NAD+ 1-oxoreductase (GNOX), EC 1.1.1.47
   beta D-glucose + Nicotinamide adenine dinucleotide ⇌ Gluconolactone + proton + Nicotinamide adenine dinucleotide - reduced  (cytosol)
   Genes: 1038866.3.3874_16.peg
   MetaNetX MNXR14840

20. beta-D-Glucose:NADP+ 1-oxoreductase (GNOXy), EC 1.1.1.47
   beta D-glucose + Nicotinamide adenine dinucleotide phosphate ⇌ Gluconolactone + proton + Nicotinamide adenine dinucleotide phosphate - reduced  (cytosol)
   Genes: 1038866.3.3874_16.peg
   MetaNetX MNXR6068

21. beta-D-Glucose:quinone 1-oxoreductase (menaquinone), irreversible (GNOXmqi)
   beta D-glucose + Menaquinone 8 → Gluconolactone + Menaquinol 8  (cytosol)
   Genes: 1038866.3.1452_17.peg or 1038866.3.355_17.peg or 1038866.3.356_17.peg or 1038866.3.5154_17.peg

22. beta-D-Glucose:quinone 1-oxoreductase (ubiquinone), irreversible (GNOXuqi)
   beta D-glucose + Ubiquinone-8 → Gluconolactone + Ubiquinol-8  (cytosol)
   Genes: 1038866.3.1452_17.peg or 1038866.3.355_17.peg or 1038866.3.356_17.peg or 1038866.3.5154_17.peg

23. L-idonate 5-dehydrogenase (IDOND), EC 1.1.1.264
   5-Dehydro-D-gluconate + proton + Nicotinamide adenine dinucleotide - reduced ⇌ L-Idonate + Nicotinamide adenine dinucleotide  (cytosol)
   Genes: A3AS_RS0115460 or A3AS_RS0126975
   MetaNetX MNXR21918

24. L-indonate 5-dehydrogenase (NADP) (IDOND2), EC 1.1.1.264
   5-Dehydro-D-gluconate + proton + Nicotinamide adenine dinucleotide phosphate - reduced → L-Idonate + Nicotinamide adenine dinucleotide phosphate  (cytosol)
   Genes: A3AS_RS0126975 or A3AS_RS0115460
   MetaNetX MNXR6719

25. Phosphopentomutase (PPM), EC 5.4.2.-, 5.4.2.2, 5.4.2.7
   alpha-D-Ribose 1-phosphate ⇌ alpha-D-Ribose 5-phosphate  (cytosol)
   Genes: A3AS_RS0134480
   MetaNetX MNXR103115

26. Phosphoribosylpyrophosphate Synthetase (PRPPS), EC 2.7.6.1
   ATP + alpha-D-Ribose 5-phosphate ⇌ AMP + proton + 5-Phospho-alpha-D-ribose 1-diphosphate  (cytosol)
   Genes: A3AS_RS0114675 or A3AS_RS0108290
   MetaNetX MNXR103215

27. Ribokinase (RBK), EC 2.7.1.15
   ATP + D-ribose → ADP + proton + alpha-D-Ribose 5-phosphate  (cytosol)
   Genes: A3AS_RS0102755 or A3AS_RS0127745 or A3AS_RS0120275 or A3AS_RS0138785
   MetaNetX MNXR103431

28. D-Ribulokinase (RBK_D), EC 2.7.1.47
   ATP + D-ribulose → ADP + proton + D-ribulose 5-phosphate(2-)  (cytosol)
   Genes: A3AS_RS0101970

29. Xylulokinase (XYLK), EC 2.7.1.17
   ATP + D-xylulose → ADP + proton + D-xylulose 5-phosphate(2-)  (cytosol)
   Genes: A3AS_RS0127965 or A3AS_RS0102390
   KEGG R01639; MetaNetX MNXR105255

Genes: A3AS_RS0126970, A3AS_RS0127745, A3AS_RS0102755, A3AS_RS0138785, A3AS_RS0120275, A3AS_RS0116630, A3AS_RS0133010, A3AS_RS0116635, A3AS_RS0138720, A3AS_RS0107385, A3AS_RS43265, A3AS_RS0132195, A3AS_RS0113315, A3AS_RS0100565, A3AS_RS0138680, 1038866.3.7355_46.peg, A3AS_RS0126965, A3AS_RS0115970, 1038866.3.7356_18.peg, A3AS_RS0115685, 1038866.3.3874_16.peg, 1038866.3.1452_17.peg, 1038866.3.355_17.peg, 1038866.3.356_17.peg, 1038866.3.5154_17.peg, A3AS_RS0115460, A3AS_RS0126975, 1038866.3.7354_31.peg, A3AS_RS0134480, A3AS_RS0114675, A3AS_RS0108290, A3AS_RS0101970, A3AS_RS0132985, A3AS_RS0105255, 1038866.3.2004_39.peg, 1038866.3.4140_40.peg, 1038866.3.7357_41.peg, 1038866.3.3128_42.peg, 1038866.3.6458_43.peg, 1038866.3.6459_44.peg, 1038866.3.688_42.peg, 1038866.3.8134_44.peg, 1038866.3.8135_43.peg, A3AS_RS0141650, A3AS_RS0127965, A3AS_RS0102390